One subsystem of Gut microbiome atlas model msp_1131, a genome-scale metabolic model of unclassified Eggerthella (metagenomic species pangenome msp_1131): 3 reactions.
The model file names no subsystems; reactions are grouped by the subsystem or pathway that their identifiers have in BiGG, VMH, KEGG or MetaCyc, so a group may be only a fragment of its pathway.

- H2O + NADP + 2,4-Diaminopentanoate <-> NADPH + NH3 + H+ + 2-Amino-4-oxopentanoate in the cytosol. D-threo-2,4-diaminopentanoate:NADP+ oxidoreductase(phosphorylating) (EC 1.2.1.12, 1.4.1.12), no gene assigned.
- D-Ornithine + 2-Oxo acid <-> H+ + 2-Oxo-5-aminovalerate + D-Amino acid in the cytosol. D-Ornithine:2-oxoglutarate aminotransferase (EC 2.6.1.21), no gene assigned.
- D-Arginine + 2-Oxo acid <-> H+ + 2-Oxo-5-guanidinopentanoate + D-Amino acid in the cytosol. D-Arginine:2-oxoglutarate aminotransferase (EC 2.6.1.21), no gene assigned.

Subsystem: D-Arginine and D-ornithine metabolism